N(7)-methylguanine-tRNA biosynthesis in Dongia mobilis

Class: tRNA modification. Proteins placed by automatic annotation (unreviewed entries).

Member: tRNA (guanine(46)-N(7))-methyltransferase (EC 2.1.1.33). Genes: trmB (A8950_3652, A0A4R6WFH1)
  guanosine(46) in tRNA + S-adenosyl-L-methionine = N(7)-methylguanosine(46) in tRNA + S-adenosyl-L-homocysteine [RHEA:42708]
